# Secondary metabolism > terpenoids > mevalonate pathway > mevalonate diphosphate decarboxylase

Organism: Davidia involucrata
Source: MapMan bin assignment (PLAZA 5.0)

Genes assigned to this bin (2):
- Dinv09607
- Dinv11847

Identifier: 9.1.1.6
Parent bin: Secondary metabolism > terpenoids > mevalonate pathway
